MapMan bin: RNA biosynthesis > DNA-binding transcriptional regulation > basic DNA-binding domain > basic helix-loop-helix (bHLH) domain > bHLH transcription factor *(IBH1)
Species: Solanum tuberosum
Database: MapMan bin assignment (Mercator4 v7, UniTato)
Identifier: 14.5.1.2.32
Parent bin: RNA biosynthesis > DNA-binding transcriptional regulation > basic DNA-binding domain > basic helix-loop-helix (bHLH) domain

Genes assigned to this bin (1):
- Soltu.DM.09G016010
